Pathway: Methane metabolism - Streptomyces prasinus
KEGG pathway spra00680
Organism: Streptomyces prasinus (Prokaryotes > Bacteria > Actinomycetota > Streptomyces)
Genes are placed on KEGG's reference pathway by orthology. The organism may not use every step.
Class: Metabolism > Energy metabolism

Serine biosynthesis, glycerate-3P => serine (module M00020, complete in this genome):
1) 3-Phospho-D-glycerate => 3-Phosphonooxypyruvate. 3-Phospho-D-glycerate + NAD+ <=> 3-Phosphonooxypyruvate + NADH + H+ (R01513, EC 1.1.1.95). Catalysed by D-3-phosphoglycerate dehydrogenase / 2-oxoglutarate reductase: CP972_25055.
2) 3-Phosphonooxypyruvate => O-Phospho-L-serine. O-Phospho-L-serine + 2-Oxoglutarate <=> 3-Phosphonooxypyruvate + L-Glutamate (R04173, EC 2.6.1.52). Catalysed by phosphoserine aminotransferase: serC (CP972_16045).
3) O-Phospho-L-serine => L-Serine. O-Phospho-L-serine + H2O <=> L-Serine + Orthophosphate (R00582, EC 3.1.3.3). Catalysed by phosphoserine phosphatase: serB (CP972_08075).

F420 biosynthesis, archaea (module M00378, partly present):
1) 5-Amino-6-(1-D-ribitylamino)uracil => 5-Amino-5-(4-hydroxybenzyl)-6-(D-ribitylimino)-5,6-dihydrouracil. 5-Amino-6-(1-D-ribitylamino)uracil + L-Tyrosine + S-Adenosyl-L-methionine <=> 5-Amino-5-(4-hydroxybenzyl)-6-(D-ribitylimino)-5,6-dihydrouracil + Iminoglycine + L-Methionine + 5'-Deoxyadenosine (R12161, EC 2.5.1.147). Catalysed by FO synthase: CP972_15785.
2) 5-Amino-5-(4-hydroxybenzyl)-6-(D-ribitylimino)-5,6-dihydrouracil => 7,8-Didemethyl-8-hydroxy-5-deazariboflavin. 5-Amino-5-(4-hydroxybenzyl)-6-(D-ribitylimino)-5,6-dihydrouracil + S-Adenosyl-L-methionine <=> 7,8-Didemethyl-8-hydroxy-5-deazariboflavin + Ammonia + L-Methionine + 5'-Deoxyadenosine (R12162, EC 4.3.1.32). Catalysed by FO synthase: CP972_15785.
3) New starting compound: (2S)-2-Phospholactate => (2S)-Lactyl-2-diphospho-5'-guanosine. (2S)-2-Phospholactate + GTP <=> (2S)-Lactyl-2-diphospho-5'-guanosine + Diphosphate (R09397, EC 2.7.7.68). Catalysed by 2-phospho-L-lactate/phosphoenolpyruvate guanylyltransferase: cofC (CP972_25245).
4) (2S)-Lactyl-2-diphospho-5'-guanosine + 7,8-Didemethyl-8-hydroxy-5-deazariboflavin => Coenzyme F420-0. 7,8-Didemethyl-8-hydroxy-5-deazariboflavin + (2S)-Lactyl-2-diphospho-5'-guanosine <=> Coenzyme F420-0 + GMP (R09398, EC 2.7.8.28). Catalysed by LPPG:FO 2-phospho-L-lactate transferase: CP972_14535.
5) Coenzyme F420-0 => Coenzyme F420-1. Coenzyme F420-0 + GTP + L-Glutamate <=> Coenzyme F420-1 + GDP + Orthophosphate (R09399, EC 6.3.2.31). Catalysed by dehydro coenzyme F420 reductase / coenzyme F420-0:L-glutamate ligase / coenzyme F420-1:gamma-L-glutamate ligase: CP972_14540.
6) Coenzyme F420-1 => Coenzyme F420. Coenzyme F420-1 + GTP + L-Glutamate <=> Coenzyme F420 + GDP + Orthophosphate (R09400, EC 6.3.2.34). Catalysed by dehydro coenzyme F420 reductase / coenzyme F420-0:L-glutamate ligase / coenzyme F420-1:gamma-L-glutamate ligase: CP972_14540.

Formaldehyde assimilation, ribulose monophosphate pathway (module M00345, partly present):
1) D-Ribulose 5-phosphate + Formaldehyde => D-arabino-Hex-3-ulose 6-phosphate. Reaction R05338. No gene is listed for this step.
2) D-arabino-Hex-3-ulose 6-phosphate => D-Fructose 6-phosphate. Reaction R05339. No gene is listed for this step.
3) D-Fructose 6-phosphate => D-Fructose 1,6-bisphosphate. ATP + D-Fructose 6-phosphate <=> ADP + D-Fructose 1,6-bisphosphate (R00756, EC 2.7.1.11). Catalysed by ATP-dependent phosphofructokinase / diphosphate-dependent phosphofructokinase: CP972_24665, CP972_05375.
4) D-Fructose 1,6-bisphosphate <=> D-Glyceraldehyde 3-phosphate. D-Fructose 1,6-bisphosphate <=> Glycerone phosphate + D-Glyceraldehyde 3-phosphate (R01068, EC 4.1.2.13). Catalysed by fructose-bisphosphate aldolase, class II: CP972_19260, CP972_30410.

Further reactions:
Glycine => L-Serine. 5,10-Methylenetetrahydrofolate + Glycine + H2O <=> Tetrahydrofolate + L-Serine (R00945, EC 2.1.2.1). Catalysed by glycine hydroxymethyltransferase: CP972_22050, CP972_24365, CP972_24790.
2-Phospho-D-glycerate <=> Phosphoenolpyruvate. 2-Phospho-D-glycerate <=> Phosphoenolpyruvate + H2O (R00658, EC 4.2.1.11). Catalysed by enolase 1/2/3: CP972_14840.
Phosphoenolpyruvate => Oxaloacetate. Orthophosphate + Oxaloacetate <=> H2O + Phosphoenolpyruvate + CO2 (R00345, EC 4.1.1.31). Catalysed by phosphoenolpyruvate carboxylase: CP972_14980.
Oxaloacetate => (S)-Malate. (S)-Malate + NAD+ <=> Oxaloacetate + NADH + H+ (R00342, EC 1.1.1.37). Catalysed by malate dehydrogenase: CP972_21995.
Acetate <=> Acetyl phosphate. ATP + Acetate <=> ADP + Acetyl phosphate (R00315, EC 2.7.2.1). Catalysed by acetate kinase: CP972_24650.
Acetyl phosphate <=> Acetyl-CoA. Acetyl-CoA + Orthophosphate <=> CoA + Acetyl phosphate (R00230, EC 2.3.1.8). Catalysed by phosphate acetyltransferase: CP972_24655.
Acetate <=> Acetyl-CoA. ATP + Acetate + CoA <=> AMP + Diphosphate + Acetyl-CoA (R00235, EC 6.2.1.1). Catalysed by acetyl-CoA synthetase: acs (CP972_19795), CP972_28700.
D-Glyceraldehyde 3-phosphate => (5-Formylfuran-3-yl)methyl phosphate. (5-Formylfuran-3-yl)methyl phosphate + Orthophosphate + 2 H2O <=> 2 D-Glyceraldehyde 3-phosphate (R10935, EC 4.2.3.153). Catalysed by (5-formylfuran-3-yl)methyl phosphate synthase: CP972_00725.
(2R)-3-Sulfolactate => 3-Sulfopyruvate. (2R)-3-Sulfolactate + NAD+ <=> 3-Sulfopyruvate + NADH + H+ (R07136, EC 1.1.1.37). Catalysed by malate dehydrogenase: CP972_21995.
D-Fructose 1,6-bisphosphate => D-Fructose 6-phosphate. D-Fructose 1,6-bisphosphate + H2O <=> D-Fructose 6-phosphate + Orthophosphate (R00762, EC 3.1.3.11). Catalysed by fructose-1,6-bisphosphatase II: glpX (CP972_22960).
L-Serine => 5,10-Methylenetetrahydromethanopterin. L-Serine + 5,6,7,8-Tetrahydromethanopterin <=> 5,10-Methylenetetrahydromethanopterin + Glycine + H2O (R09099, EC 2.1.2.1). Catalysed by glycine hydroxymethyltransferase: CP972_22050, CP972_24365, CP972_24790.
2-Phospho-D-glycerate <=> 3-Phospho-D-glycerate (R01518, EC 5.4.2.11). Catalysed by 2,3-bisphosphoglycerate-dependent phosphoglycerate mutase: CP972_16535.
Phosphoenolpyruvate => Enolpyruvoyl-2-diphospho-5'-guanosine. Phosphoenolpyruvate + GTP <=> Enolpyruvoyl-2-diphospho-5'-guanosine + Diphosphate (R12646, EC 2.7.7.105). Catalysed by 2-phospho-L-lactate/phosphoenolpyruvate guanylyltransferase: cofC.
Enolpyruvoyl-2-diphospho-5'-guanosine + 7,8-Didemethyl-8-hydroxy-5-deazariboflavin => Dehydro coenzyme F420-0. Enolpyruvoyl-2-diphospho-5'-guanosine + 7,8-Didemethyl-8-hydroxy-5-deazariboflavin <=> GMP + Dehydro coenzyme F420-0 (R12648, EC 2.7.8.28). Catalysed by LPPG:FO 2-phospho-L-lactate transferase: CP972_14535.
Dehydro coenzyme F420-0 => Coenzyme F420-0. Coenzyme F420-0 + FMN <=> Dehydro coenzyme F420-0 + Reduced FMN (R12720, EC 1.3.8.17). Catalysed by dehydro coenzyme F420 reductase / coenzyme F420-0:L-glutamate ligase / coenzyme F420-1:gamma-L-glutamate ligase: CP972_14540.
Formaldehyde => Formate. Formaldehyde + NAD+ + H2O <=> Formate + NADH + H+ (R00604, EC 1.2.1.46). Catalysed by glutathione-independent formaldehyde dehydrogenase: CP972_26985.
S-(Hydroxymethyl)glutathione => S-Formylglutathione. S-(Hydroxymethyl)glutathione + NAD+ <=> S-Formylglutathione + NADH + H+ (R06983, EC 1.1.1.284). Catalysed by S-(hydroxymethyl)glutathione dehydrogenase / alcohol dehydrogenase: CP972_07635, CP972_20470, CP972_31440.
Trimethylamine => Trimethylamine N-oxide. Trimethylamine + NADPH + H+ + Oxygen <=> Trimethylamine N-oxide + NADP+ + H2O (R05623, EC 1.14.13.148). Catalysed by trimethylamine monooxygenase: CP972_27535.

Modules complete in this genome:
Serine biosynthesis, glycerate-3P => serine (M00020)
